Regulon: Manes.15G031500 targets
Species: Manihot esculenta
Database: PlantRegMap
Method: promoter scan with the factor's binding motif, no further support

Genes with the motif in their promoter (1669):
Manes.01G000400 Manes.01G000500 Manes.01G001600 Manes.01G004100 Manes.01G007900 Manes.01G008200 Manes.01G008800 Manes.01G010100 Manes.01G011200 Manes.01G011800 Manes.01G012100 Manes.01G012500 Manes.01G014100 Manes.01G014700 Manes.01G014800 Manes.01G015700 Manes.01G016800 Manes.01G019900 Manes.01G022400 Manes.01G024600 Manes.01G025400 Manes.01G026200 Manes.01G026900 Manes.01G028200 Manes.01G028700
Manes.01G029500 Manes.01G031800 Manes.01G032500 Manes.01G038500 Manes.01G038800 Manes.01G039600 Manes.01G039700 Manes.01G040700 Manes.01G041100 Manes.01G044000 Manes.01G046100 Manes.01G046700 Manes.01G047400 Manes.01G052300 Manes.01G055100 Manes.01G056100 Manes.01G058600 Manes.01G063300 Manes.01G065000 Manes.01G067900 Manes.01G069600 Manes.01G070300 Manes.01G070700 Manes.01G073400 Manes.01G074400
Manes.01G082800 Manes.01G089900 Manes.01G091400 Manes.01G092500 Manes.01G094800 Manes.01G099100 Manes.01G102700 Manes.01G103400 Manes.01G104000 Manes.01G106400 Manes.01G107800 Manes.01G108500 Manes.01G110400 Manes.01G110900 Manes.01G113700 Manes.01G114500 Manes.01G115600 Manes.01G118900 Manes.01G122100 Manes.01G127100 Manes.01G127600 Manes.01G127800 Manes.01G135700 Manes.01G136000 Manes.01G136100
Manes.01G139200 Manes.01G142600 Manes.01G143500 Manes.01G143800 Manes.01G152100 Manes.01G154100 Manes.01G154700 Manes.01G155100 Manes.01G159100 Manes.01G160800 Manes.01G161700 Manes.01G166100 Manes.01G167300 Manes.01G169400 Manes.01G169600 Manes.01G172800 Manes.01G173000 Manes.01G175900 Manes.01G177900 Manes.01G181300 Manes.01G182900 Manes.01G183200 Manes.01G184600 Manes.01G187100 Manes.01G188500
Manes.01G189500 Manes.01G203300 Manes.01G203900 Manes.01G204500 Manes.01G208700 Manes.01G208900 Manes.01G210100 Manes.01G211300 Manes.01G213900 Manes.01G214500 Manes.01G216200 Manes.01G217100 Manes.01G218600 Manes.01G224200 Manes.01G227600 Manes.01G231700 Manes.01G234300 Manes.01G238100 Manes.01G238800 Manes.01G240400 Manes.01G241100 Manes.01G241200 Manes.01G242400 Manes.01G242500 Manes.01G243500
Manes.01G250400 Manes.01G250700 Manes.01G251400 Manes.01G252100 Manes.01G252600 Manes.01G252900 Manes.01G254500 Manes.01G255600 Manes.01G259600 Manes.01G261000 Manes.01G261500 Manes.01G264900 Manes.01G270000 Manes.01G271100 Manes.01G271200 Manes.01G273300 Manes.01G275100 Manes.02G001000 Manes.02G002800 Manes.02G008900 Manes.02G009400 Manes.02G010300 Manes.02G013200 Manes.02G020100 Manes.02G020300
Manes.02G021400 Manes.02G023300 Manes.02G026900 Manes.02G028700 Manes.02G029100 Manes.02G029800 Manes.02G032000 Manes.02G032300 Manes.02G032400 Manes.02G033700 Manes.02G035200 Manes.02G041600 Manes.02G044700 Manes.02G045900 Manes.02G047900 Manes.02G050200 Manes.02G055700 Manes.02G057100 Manes.02G059800 Manes.02G060700 Manes.02G063800 Manes.02G064000 Manes.02G064200 Manes.02G066200 Manes.02G070100
Manes.02G070800 Manes.02G072000 Manes.02G072500 Manes.02G074800 Manes.02G075700 Manes.02G077800 Manes.02G082200 Manes.02G082400 Manes.02G082700 Manes.02G085600 Manes.02G089600 Manes.02G089700 Manes.02G090700 Manes.02G091500 Manes.02G094500 Manes.02G096000 Manes.02G096700 Manes.02G103100 Manes.02G107600 Manes.02G110100 Manes.02G114900 Manes.02G115500 Manes.02G115600 Manes.02G121700 Manes.02G123400
Manes.02G126700 Manes.02G126800 Manes.02G130000 Manes.02G131500 Manes.02G131900 Manes.02G135800 Manes.02G135900 Manes.02G136400 Manes.02G137500 Manes.02G137700 Manes.02G139100 Manes.02G142200 Manes.02G142600 Manes.02G154200 Manes.02G158800 Manes.02G159300 Manes.02G164200 Manes.02G164700 Manes.02G165500 Manes.02G169200 Manes.02G169800 Manes.02G172100 Manes.02G172900 Manes.02G173400 Manes.02G177100
Manes.02G178300 Manes.02G181700 Manes.02G183500 Manes.02G186300 Manes.02G188400 Manes.02G193200 Manes.02G193300 Manes.02G196500 Manes.02G199900 Manes.02G204200 Manes.02G204900 Manes.02G205400 Manes.02G205600 Manes.02G205700 Manes.02G208300 Manes.02G214200 Manes.02G214300 Manes.02G216400 Manes.02G221700 Manes.02G222200 Manes.02G222700 Manes.02G223700 Manes.02G225200 Manes.02G226400 Manes.03G002000
Manes.03G002700 Manes.03G003300 Manes.03G003700 Manes.03G004800 Manes.03G006300 Manes.03G007300 Manes.03G008800 Manes.03G011000 Manes.03G012000 Manes.03G022100 Manes.03G022800 Manes.03G022900 Manes.03G023500 Manes.03G023600 Manes.03G025500 Manes.03G025800 Manes.03G027200 Manes.03G027700 Manes.03G027800 Manes.03G029300 Manes.03G041100 Manes.03G043000 Manes.03G043400 Manes.03G045300 Manes.03G045900
Manes.03G046000 Manes.03G046300 Manes.03G046600 Manes.03G050500 Manes.03G050900 Manes.03G052200 Manes.03G054300 Manes.03G056600 Manes.03G060700 Manes.03G064300 Manes.03G064900 Manes.03G066100 Manes.03G067500 Manes.03G068700 Manes.03G072100 Manes.03G075400 Manes.03G077500 Manes.03G078900 Manes.03G079500 Manes.03G079600 Manes.03G080400 Manes.03G080500 Manes.03G083600 Manes.03G086300 Manes.03G090800
Manes.03G090900 Manes.03G091100 Manes.03G092000 Manes.03G092100 Manes.03G094600 Manes.03G097400 Manes.03G098800 Manes.03G100500 Manes.03G102000 Manes.03G108000 Manes.03G114700 Manes.03G116300 Manes.03G117400 Manes.03G117700 Manes.03G117800 Manes.03G118200 Manes.03G119900 Manes.03G132600 Manes.03G132700 Manes.03G133900 Manes.03G145800 Manes.03G146100 Manes.03G146300 Manes.03G146400 Manes.03G146900
Manes.03G147800 Manes.03G149500 Manes.03G151500 Manes.03G152100 Manes.03G155600 Manes.03G155900 Manes.03G158800 Manes.03G166400 Manes.03G166700 Manes.03G168000 Manes.03G170100 Manes.03G172900 Manes.03G173100 Manes.03G173500 Manes.03G176100 Manes.03G176600 Manes.03G177400 Manes.03G180300 Manes.03G181300 Manes.03G182300 Manes.03G182900 Manes.03G183500 Manes.03G189200 Manes.03G192400 Manes.03G195700
Manes.03G196500 Manes.03G196800 Manes.03G197500 Manes.03G199200 Manes.03G199800 Manes.03G203900 Manes.03G204000 Manes.03G208300 Manes.03G209000 Manes.03G212000 Manes.03G212300 Manes.04G004000 Manes.04G004700 Manes.04G005700 Manes.04G013800 Manes.04G014900 Manes.04G015200 Manes.04G015300 Manes.04G016900 Manes.04G017100 Manes.04G021400 Manes.04G022200 Manes.04G025800 Manes.04G026500 Manes.04G026600
Manes.04G026900 Manes.04G028000 Manes.04G029200 Manes.04G031900 Manes.04G032900 Manes.04G033600 Manes.04G038800 Manes.04G040600 Manes.04G043800 Manes.04G043900 Manes.04G047600 Manes.04G048100 Manes.04G048700 Manes.04G049300 Manes.04G050200 Manes.04G050900 Manes.04G052000 Manes.04G054100 Manes.04G054400 Manes.04G054600 Manes.04G055900 Manes.04G057000 Manes.04G057700 Manes.04G059300 Manes.04G059400
Manes.04G062700 Manes.04G064100 Manes.04G065100 Manes.04G065300 Manes.04G068300 Manes.04G075700 Manes.04G077000 Manes.04G083000 Manes.04G090600 Manes.04G090900 Manes.04G093100 Manes.04G094300 Manes.04G094900 Manes.04G096700 Manes.04G098700 Manes.04G098900 Manes.04G099100 Manes.04G099600 Manes.04G099700 Manes.04G101200 Manes.04G104200 Manes.04G104300 Manes.04G104600 Manes.04G104800 Manes.04G106400
Manes.04G106900 Manes.04G116000 Manes.04G117800 Manes.04G117900 Manes.04G119100 Manes.04G119300 Manes.04G120400 Manes.04G121200 Manes.04G124900 Manes.04G125700 Manes.04G127400 Manes.04G127700 Manes.04G129400 Manes.04G129500 Manes.04G129600 Manes.04G133600 Manes.04G136000 Manes.04G137900 Manes.04G140400 Manes.04G143600 Manes.04G147900 Manes.04G148900 Manes.04G149000 Manes.04G149300 Manes.04G153700
Manes.04G154000 Manes.04G155200 Manes.04G155900 Manes.04G161000 Manes.05G000700 Manes.05G003900 Manes.05G020900 Manes.05G021500 Manes.05G022200 Manes.05G024600 Manes.05G025600 Manes.05G026100 Manes.05G027900 Manes.05G030200 Manes.05G036000 Manes.05G037000 Manes.05G039700 Manes.05G040200 Manes.05G040500 Manes.05G041300 Manes.05G041700 Manes.05G043200 Manes.05G052600 Manes.05G053100 Manes.05G055700
Manes.05G056000 Manes.05G056600 Manes.05G059300 Manes.05G059900 Manes.05G062600 Manes.05G063800 Manes.05G064000 Manes.05G067500 Manes.05G068300 Manes.05G071400 Manes.05G073000 Manes.05G076300 Manes.05G078200 Manes.05G078400 Manes.05G079100 Manes.05G079500 Manes.05G080300 Manes.05G086400 Manes.05G092900 Manes.05G093800 Manes.05G094600 Manes.05G096700 Manes.05G106900 Manes.05G108800 Manes.05G108900
Manes.05G115200 Manes.05G118600 Manes.05G122400 Manes.05G124500 Manes.05G124700 Manes.05G124900 Manes.05G125300 Manes.05G129900 Manes.05G132500 Manes.05G135100 Manes.05G138100 Manes.05G138500 Manes.05G139700 Manes.05G147700 Manes.05G150400 Manes.05G150500 Manes.05G150900 Manes.05G153800 Manes.05G159900 Manes.05G162000 Manes.05G163800 Manes.05G165200 Manes.05G165800 Manes.05G166900 Manes.05G167300
Manes.05G168800 Manes.05G168900 Manes.05G170800 Manes.05G171400 Manes.05G173300 Manes.05G174500 Manes.05G175900 Manes.05G178100 Manes.05G180900 Manes.05G181000 Manes.05G182200 Manes.05G183900 Manes.05G186400 Manes.05G189300 Manes.05G190200 Manes.05G191800 Manes.05G192600 Manes.05G193800 Manes.05G194700 Manes.05G195500 Manes.05G201200 Manes.05G201800 Manes.05G202500 Manes.05G202600 Manes.05G204500
Manes.05G205000 Manes.05G208200 Manes.06G000500 Manes.06G001300 Manes.06G002000 Manes.06G008900 Manes.06G009000 Manes.06G011800 Manes.06G012400 Manes.06G017600 Manes.06G019000 Manes.06G019700 Manes.06G023100 Manes.06G023300 Manes.06G023400 Manes.06G023700 Manes.06G026000 Manes.06G027400 Manes.06G027500 Manes.06G028400 Manes.06G031700 Manes.06G032300 Manes.06G032400 Manes.06G033000 Manes.06G033400
Manes.06G034700 Manes.06G037500 Manes.06G038900 Manes.06G040900 Manes.06G041100 Manes.06G041600 Manes.06G042900 Manes.06G044400 Manes.06G047100 Manes.06G047900 Manes.06G049700 Manes.06G049900 Manes.06G051100 Manes.06G051800 Manes.06G053200 Manes.06G053400 Manes.06G054900 Manes.06G055600 Manes.06G055800 Manes.06G056400 Manes.06G057600 Manes.06G057800 Manes.06G058300 Manes.06G059100 Manes.06G060800
Manes.06G064000 Manes.06G064900 Manes.06G065700 Manes.06G072300 Manes.06G074500 Manes.06G076200 Manes.06G076700 Manes.06G078400 Manes.06G082600 Manes.06G083300 Manes.06G085500 Manes.06G086900 Manes.06G088100 Manes.06G088200 Manes.06G089000 Manes.06G092100 Manes.06G093300 Manes.06G094600 Manes.06G095400 Manes.06G099800 Manes.06G102500 Manes.06G103700 Manes.06G103900 Manes.06G105600 Manes.06G108800
Manes.06G109000 Manes.06G110400 Manes.06G110500 Manes.06G114900 Manes.06G125100 Manes.06G126200 Manes.06G128400 Manes.06G132300 Manes.06G133800 Manes.06G134600 Manes.06G145000 Manes.06G152900 Manes.06G154300 Manes.06G154900 Manes.06G155500 Manes.06G158100 Manes.06G160900 Manes.06G161300 Manes.06G165100 Manes.06G165500 Manes.06G166800 Manes.06G168400 Manes.06G169500 Manes.06G175700 Manes.07G001400
Manes.07G001900 Manes.07G003000 Manes.07G003200 Manes.07G003400 Manes.07G004500 Manes.07G005700 Manes.07G010500 Manes.07G010600 Manes.07G013400 Manes.07G014900 Manes.07G015400 Manes.07G016100 Manes.07G017900 Manes.07G018700 Manes.07G024300 Manes.07G025200 Manes.07G025500 Manes.07G027500 Manes.07G028000 Manes.07G028900 Manes.07G030500 Manes.07G035000 Manes.07G035900 Manes.07G036000 Manes.07G040600
Manes.07G043200 Manes.07G045700 Manes.07G045900 Manes.07G047200 Manes.07G051000 Manes.07G051600 Manes.07G052900 Manes.07G055700 Manes.07G056600 Manes.07G059400 Manes.07G060300 Manes.07G060500 Manes.07G062400 Manes.07G063100 Manes.07G063300 Manes.07G063500 Manes.07G072200 Manes.07G072600 Manes.07G073100 Manes.07G074400 Manes.07G081600 Manes.07G082700 Manes.07G086800 Manes.07G087300 Manes.07G092000
Manes.07G092200 Manes.07G093000 Manes.07G093600 Manes.07G095000 Manes.07G095400 Manes.07G097200 Manes.07G098300 Manes.07G100000 Manes.07G102600 Manes.07G103000 Manes.07G104800 Manes.07G107500 Manes.07G108200 Manes.07G110100 Manes.07G110900 Manes.07G112900 Manes.07G113000 Manes.07G113100 Manes.07G114300 Manes.07G117400 Manes.07G120000 Manes.07G120900 Manes.07G122900 Manes.07G123500 Manes.07G124000
Manes.07G124200 Manes.07G126900 Manes.07G128300 Manes.07G130300 Manes.07G130800 Manes.07G134700 Manes.07G136900 Manes.07G138000 Manes.07G138600 Manes.07G139800 Manes.07G140400 Manes.07G141600 Manes.07G142700 Manes.07G142800 Manes.07G142900 Manes.07G143100 Manes.07G143400 Manes.07G144000 Manes.08G000100 Manes.08G000200 Manes.08G000800 Manes.08G003400 Manes.08G004000 Manes.08G004100 Manes.08G004600
Manes.08G006100 Manes.08G008000 Manes.08G008600 Manes.08G009300 Manes.08G009400 Manes.08G010000 Manes.08G015100 Manes.08G017300 Manes.08G020000 Manes.08G025300 Manes.08G025500 Manes.08G026200 Manes.08G027600 Manes.08G027700 Manes.08G028100 Manes.08G029500 Manes.08G029700 Manes.08G030300 Manes.08G034900 Manes.08G035500 Manes.08G036600 Manes.08G040700 Manes.08G041100 Manes.08G041500 Manes.08G045000
Manes.08G045600 Manes.08G047900 Manes.08G048400 Manes.08G049300 Manes.08G050100 Manes.08G050200 Manes.08G050900 Manes.08G051300 Manes.08G055700 Manes.08G056700 Manes.08G058500 Manes.08G060400 Manes.08G061700 Manes.08G062600 Manes.08G062900 Manes.08G063800 Manes.08G064300 Manes.08G064600 Manes.08G064700 Manes.08G066400 Manes.08G068000 Manes.08G068300 Manes.08G069500 Manes.08G070100 Manes.08G079300
Manes.08G079400 Manes.08G080200 Manes.08G082700 Manes.08G087100 Manes.08G087500 Manes.08G090400 Manes.08G094000 Manes.08G095700 Manes.08G096300 Manes.08G099000 Manes.08G103200 Manes.08G104500 Manes.08G104600 Manes.08G106800 Manes.08G110000 Manes.08G112000 Manes.08G127600 Manes.08G128400 Manes.08G129300 Manes.08G136000 Manes.08G136900 Manes.08G137800 Manes.08G141100 Manes.08G141400 Manes.08G143300
Manes.08G149300 Manes.08G152200 Manes.08G154000 Manes.08G155800 Manes.08G156800 Manes.08G156900 Manes.08G162000 Manes.08G163300 Manes.08G163500 Manes.08G166500 Manes.08G166800 Manes.08G167600 Manes.08G168700 Manes.08G171300 Manes.09G002900 Manes.09G003100 Manes.09G003600 Manes.09G004400 Manes.09G005600 Manes.09G007600 Manes.09G013100 Manes.09G016200 Manes.09G018000 Manes.09G019100 Manes.09G020800
Manes.09G021500 Manes.09G022100 Manes.09G023800 Manes.09G023900 Manes.09G024000 Manes.09G024800 Manes.09G027400 Manes.09G029100 Manes.09G029800 Manes.09G031900 Manes.09G041100 Manes.09G042800 Manes.09G046600 Manes.09G048600 Manes.09G048800 Manes.09G050600 Manes.09G051100 Manes.09G051600 Manes.09G053400 Manes.09G061000 Manes.09G065000 Manes.09G066400 Manes.09G067100 Manes.09G069600 Manes.09G070100
Manes.09G072800 Manes.09G073400 Manes.09G073700 Manes.09G074800 Manes.09G076300 Manes.09G078100 Manes.09G079700 Manes.09G081000 Manes.09G082500 Manes.09G087000 Manes.09G087100 Manes.09G091500 Manes.09G093900 Manes.09G099800 Manes.09G100400 Manes.09G100500 Manes.09G103400 Manes.09G104500 Manes.09G108200 Manes.09G108600 Manes.09G112000 Manes.09G115500 Manes.09G116000 Manes.09G116200 Manes.09G117000
Manes.09G118000 Manes.09G118500 Manes.09G120000 Manes.09G122400 Manes.09G123200 Manes.09G124300 Manes.09G129500 Manes.09G130200 Manes.09G130300 Manes.09G132000 Manes.09G137500 Manes.09G138100 Manes.09G138400 Manes.09G140300 Manes.09G144400 Manes.09G146400 Manes.09G146900 Manes.09G147000 Manes.09G147100 Manes.09G158000 Manes.09G158900 Manes.09G160900 Manes.09G161700 Manes.09G167000 Manes.09G168100
Manes.09G170700 Manes.09G180000 Manes.09G181700 Manes.09G183900 Manes.09G184000 Manes.09G184900 Manes.09G185600 Manes.09G186700 Manes.10G000700 Manes.10G001000 Manes.10G001200 Manes.10G004700 Manes.10G005000 Manes.10G006500 Manes.10G006600 Manes.10G008600 Manes.10G011000 Manes.10G012800 Manes.10G013000 Manes.10G013900 Manes.10G016200 Manes.10G019000 Manes.10G019100 Manes.10G020000 Manes.10G021000
Manes.10G022500 Manes.10G022600 Manes.10G026500 Manes.10G033600 Manes.10G034200 Manes.10G037000 Manes.10G039100 Manes.10G042200 Manes.10G042800 Manes.10G045900 Manes.10G046500 Manes.10G051500 Manes.10G051700 Manes.10G053700 Manes.10G055000 Manes.10G055500 Manes.10G056100 Manes.10G056400 Manes.10G056600 Manes.10G056800 Manes.10G058200 Manes.10G059300 Manes.10G060800 Manes.10G064400 Manes.10G065100
Manes.10G066000 Manes.10G067700 Manes.10G068500 Manes.10G068600 Manes.10G068800 Manes.10G073300 Manes.10G075200 Manes.10G075700 Manes.10G076300 Manes.10G077000 Manes.10G077800 Manes.10G080300 Manes.10G080900 Manes.10G084300 Manes.10G084700 Manes.10G086000 Manes.10G086400 Manes.10G086900 Manes.10G087000 Manes.10G089800 Manes.10G090600 Manes.10G091000 Manes.10G091800 Manes.10G092000 Manes.10G095800
Manes.10G097200 Manes.10G103600 Manes.10G108100 Manes.10G109500 Manes.10G110100 Manes.10G116800 Manes.10G117000 Manes.10G119600 Manes.10G121900 Manes.10G129700 Manes.10G130900 Manes.10G131100 Manes.10G135000 Manes.10G135400 Manes.10G138500 Manes.10G138900 Manes.10G140100 Manes.10G141000 Manes.10G141400 Manes.10G142500 Manes.10G143700 Manes.10G144200 Manes.10G147000 Manes.11G000200 Manes.11G000600
Manes.11G005600 Manes.11G007500 Manes.11G010600 Manes.11G011200 Manes.11G013300 Manes.11G015100 Manes.11G016400 Manes.11G018800 Manes.11G018900 Manes.11G025100 Manes.11G026000 Manes.11G030400 Manes.11G031400 Manes.11G031900 Manes.11G036900 Manes.11G040000 Manes.11G042500 Manes.11G047800 Manes.11G049800 Manes.11G051300 Manes.11G051700 Manes.11G054400 Manes.11G060500 Manes.11G063400 Manes.11G065200
Manes.11G068700 Manes.11G069200 Manes.11G069900 Manes.11G070000 Manes.11G070100 Manes.11G073900 Manes.11G074400 Manes.11G074800 Manes.11G075800 Manes.11G079200 Manes.11G087600 Manes.11G090000 Manes.11G090600 Manes.11G093100 Manes.11G097100 Manes.11G097900 Manes.11G098800 Manes.11G099900 Manes.11G100000 Manes.11G101300 Manes.11G103000 Manes.11G103500 Manes.11G106900 Manes.11G108000 Manes.11G109100
Manes.11G110600 Manes.11G112000 Manes.11G112400 Manes.11G112500 Manes.11G115100 Manes.11G116500 Manes.11G117700 Manes.11G123800 Manes.11G126200 Manes.11G126500 Manes.11G128300 Manes.11G130700 Manes.11G133300 Manes.11G134000 Manes.11G137900 Manes.11G138000 Manes.11G138600 Manes.11G149400 Manes.11G152500 Manes.11G153400 Manes.12G000600 Manes.12G003100 Manes.12G004000 Manes.12G006300 Manes.12G007100
Manes.12G008000 Manes.12G008700 Manes.12G010500 Manes.12G019600 Manes.12G024000 Manes.12G025000 Manes.12G025100 Manes.12G025900 Manes.12G026700 Manes.12G027200 Manes.12G028400 Manes.12G031800 Manes.12G034300 Manes.12G034400 Manes.12G039100 Manes.12G041200 Manes.12G041900 Manes.12G049700 Manes.12G049900 Manes.12G051300 Manes.12G051700 Manes.12G052700 Manes.12G054300 Manes.12G055800 Manes.12G056100
Manes.12G058100 Manes.12G058900 Manes.12G060300 Manes.12G060800 Manes.12G062100 Manes.12G064500 Manes.12G065100 Manes.12G065900 Manes.12G067100 Manes.12G069400 Manes.12G078200 Manes.12G080500 Manes.12G083400 Manes.12G084400 Manes.12G084700 Manes.12G085000 Manes.12G086400 Manes.12G088000 Manes.12G089000 Manes.12G089300 Manes.12G090000 Manes.12G091700 Manes.12G092100 Manes.12G092900 Manes.12G095400
Manes.12G097300 Manes.12G099200 Manes.12G100600 Manes.12G101900 Manes.12G106300 Manes.12G106500 Manes.12G107900 Manes.12G108700 Manes.12G115900 Manes.12G117900 Manes.12G121500 Manes.12G123000 Manes.12G124500 Manes.12G125700 Manes.12G128800 Manes.12G129300 Manes.12G129600 Manes.12G130200 Manes.12G130700 Manes.12G133200 Manes.12G135000 Manes.12G135200 Manes.12G136900 Manes.12G138300 Manes.12G138700
Manes.12G138900 Manes.12G146000 Manes.12G146300 Manes.12G148000 Manes.12G149700 Manes.12G151600 Manes.12G152600 Manes.12G156400 Manes.12G158500 Manes.12G158900 Manes.12G159500 Manes.13G001000 Manes.13G001200 Manes.13G004700 Manes.13G009800 Manes.13G010100 Manes.13G012600 Manes.13G012700 Manes.13G018600 Manes.13G021000 Manes.13G021600 Manes.13G023600 Manes.13G027000 Manes.13G027500 Manes.13G027800
Manes.13G029400 Manes.13G029500 Manes.13G034700 Manes.13G035200 Manes.13G037000 Manes.13G044100 Manes.13G044500 Manes.13G047100 Manes.13G048900 Manes.13G049700 Manes.13G049900 Manes.13G050500 Manes.13G050900 Manes.13G051500 Manes.13G054900 Manes.13G055400 Manes.13G059000 Manes.13G062600 Manes.13G064300 Manes.13G066800 Manes.13G067600 Manes.13G068900 Manes.13G073100 Manes.13G075000 Manes.13G078400
Manes.13G083300 Manes.13G085400 Manes.13G087300 Manes.13G089000 Manes.13G089400 Manes.13G095800 Manes.13G097500 Manes.13G099700 Manes.13G099900 Manes.13G100100 Manes.13G102400 Manes.13G107200 Manes.13G111100 Manes.13G112000 Manes.13G116900 Manes.13G117000 Manes.13G117100 Manes.13G119400 Manes.13G126800 Manes.13G129300 Manes.13G129800 Manes.13G133000 Manes.13G137200 Manes.13G138600 Manes.13G139600
Manes.13G140000 Manes.13G140700 Manes.13G143400 Manes.13G146400 Manes.13G153000 Manes.13G154400 Manes.14G001500 Manes.14G003100 Manes.14G003400 Manes.14G003600 Manes.14G005200 Manes.14G005800 Manes.14G007800 Manes.14G013200 Manes.14G018400 Manes.14G023900 Manes.14G031300 Manes.14G032000 Manes.14G032700 Manes.14G034500 Manes.14G036000 Manes.14G038700 Manes.14G039800 Manes.14G041400 Manes.14G046600
Manes.14G048100 Manes.14G048900 Manes.14G051000 Manes.14G051300 Manes.14G052200 Manes.14G058200 Manes.14G060900 Manes.14G063300 Manes.14G067000 Manes.14G069800 Manes.14G077500 Manes.14G083600 Manes.14G084000 Manes.14G085000 Manes.14G087700 Manes.14G088900 Manes.14G091500 Manes.14G092800 Manes.14G095900 Manes.14G096400 Manes.14G096700 Manes.14G097300 Manes.14G097400 Manes.14G098600 Manes.14G098800
Manes.14G101600 Manes.14G104300 Manes.14G107300 Manes.14G108000 Manes.14G109800 Manes.14G110900 Manes.14G111600 Manes.14G113300 Manes.14G114400 Manes.14G115800 Manes.14G118300 Manes.14G120100 Manes.14G121800 Manes.14G123500 Manes.14G123600 Manes.14G124100 Manes.14G126700 Manes.14G128100 Manes.14G128800 Manes.14G131400 Manes.14G137600 Manes.14G138400 Manes.14G139600 Manes.14G145000 Manes.14G147400
Manes.14G149000 Manes.14G151400 Manes.14G152100 Manes.14G153500 Manes.14G154300 Manes.14G155000 Manes.14G156000 Manes.14G157100 Manes.14G157200 Manes.14G157500 Manes.14G160300 Manes.14G160500 Manes.14G164400 Manes.14G165500 Manes.14G168600 Manes.14G170600 Manes.14G171500 Manes.15G002600 Manes.15G004000 Manes.15G004500 Manes.15G006100 Manes.15G006800 Manes.15G008100 Manes.15G009100 Manes.15G010900
Manes.15G011500 Manes.15G014100 Manes.15G021100 Manes.15G025400 Manes.15G025500 Manes.15G027600 Manes.15G027900 Manes.15G039100 Manes.15G042300 Manes.15G046000 Manes.15G048800 Manes.15G061500 Manes.15G061600 Manes.15G066800 Manes.15G070100 Manes.15G071100 Manes.15G072000 Manes.15G076600 Manes.15G077300 Manes.15G086700 Manes.15G087000 Manes.15G087800 Manes.15G089600 Manes.15G090100 Manes.15G099600
Manes.15G100900 Manes.15G101400 Manes.15G101500 Manes.15G101600 Manes.15G101700 Manes.15G102400 Manes.15G104900 Manes.15G111000 Manes.15G112300 Manes.15G116000 Manes.15G116400 Manes.15G116600 Manes.15G116800 Manes.15G119400 Manes.15G121400 Manes.15G122000 Manes.15G125100 Manes.15G125300 Manes.15G126300 Manes.15G130400 Manes.15G134300 Manes.15G134500 Manes.15G135100 Manes.15G135300 Manes.15G136000
Manes.15G137200 Manes.15G138400 Manes.15G140100 Manes.15G140800 Manes.15G142300 Manes.15G142800 Manes.15G143200 Manes.15G144900 Manes.15G146300 Manes.15G151000 Manes.15G155400 Manes.15G159200 Manes.15G160100 Manes.15G163200 Manes.15G164500 Manes.15G164600 Manes.15G164800 Manes.15G166800 Manes.15G168700 Manes.15G169000 Manes.15G169300 Manes.15G170300 Manes.15G170400 Manes.15G170600 Manes.15G172000
Manes.15G175200 Manes.15G178400 Manes.15G178500 Manes.15G182800 Manes.15G183200 Manes.15G183700 Manes.15G184600 Manes.15G186900 Manes.15G187700 Manes.15G192900 Manes.16G001200 Manes.16G001700 Manes.16G007600 Manes.16G009700 Manes.16G010400 Manes.16G012800 Manes.16G020900 Manes.16G022000 Manes.16G029300 Manes.16G033700 Manes.16G035100 Manes.16G037400 Manes.16G039400 Manes.16G042100 Manes.16G042400
Manes.16G045000 Manes.16G048000 Manes.16G048100 Manes.16G048300 Manes.16G048500 Manes.16G048900 Manes.16G050400 Manes.16G054600 Manes.16G054800 Manes.16G057400 Manes.16G057800 Manes.16G057900 Manes.16G064300 Manes.16G069300 Manes.16G070800 Manes.16G071900 Manes.16G074700 Manes.16G078500 Manes.16G081100 Manes.16G081300 Manes.16G082600 Manes.16G083600 Manes.16G085600 Manes.16G088200 Manes.16G088500
Manes.16G089900 Manes.16G092200 Manes.16G092600 Manes.16G095800 Manes.16G097300 Manes.16G100000 Manes.16G100900 Manes.16G101600 Manes.16G102300 Manes.16G102400 Manes.16G107800 Manes.16G113300 Manes.16G113500 Manes.16G114300 Manes.16G114800 Manes.16G118500 Manes.16G120000 Manes.16G120300 Manes.16G121400 Manes.16G122800 Manes.16G128700 Manes.16G129100 Manes.16G129600 Manes.16G129700 Manes.16G134300
Manes.16G137500 Manes.16G138400 Manes.17G001600 Manes.17G002200 Manes.17G002400 Manes.17G003800 Manes.17G005000 Manes.17G005400 Manes.17G006400 Manes.17G013800 Manes.17G014600 Manes.17G016200 Manes.17G021000 Manes.17G021900 Manes.17G022500 Manes.17G024100 Manes.17G026700 Manes.17G032700 Manes.17G033000 Manes.17G034400 Manes.17G036500 Manes.17G036600 Manes.17G043000 Manes.17G045300 Manes.17G046100
Manes.17G048900 Manes.17G050600 Manes.17G051700 Manes.17G052300 Manes.17G054900 Manes.17G058100 Manes.17G061800 Manes.17G062800 Manes.17G064400 Manes.17G064900 Manes.17G065700 Manes.17G067000 Manes.17G068500 Manes.17G072000 Manes.17G073500 Manes.17G074900 Manes.17G077700 Manes.17G078200 Manes.17G080600 Manes.17G080900 Manes.17G085800 Manes.17G090100 Manes.17G091800 Manes.17G093500 Manes.17G096100
Manes.17G099600 Manes.17G103000 Manes.17G104900 Manes.17G107100 Manes.17G107500 Manes.17G108500 Manes.17G112200 Manes.17G113800 Manes.17G113900 Manes.17G119400 Manes.17G120300 Manes.17G121000 Manes.17G121600 Manes.18G001700 Manes.18G004900 Manes.18G006800 Manes.18G007800 Manes.18G010800 Manes.18G017200 Manes.18G019900 Manes.18G020000 Manes.18G021600 Manes.18G023900 Manes.18G024700 Manes.18G024800
Manes.18G028500 Manes.18G036000 Manes.18G038700 Manes.18G039200 Manes.18G041500 Manes.18G043100 Manes.18G044300 Manes.18G046500 Manes.18G048200 Manes.18G049300 Manes.18G049400 Manes.18G065600 Manes.18G067400 Manes.18G068100 Manes.18G070100 Manes.18G075400 Manes.18G079800 Manes.18G080400 Manes.18G080800 Manes.18G081000 Manes.18G083000 Manes.18G083800 Manes.18G089300 Manes.18G089900 Manes.18G093200
Manes.18G096300 Manes.18G097300 Manes.18G100000 Manes.18G101400 Manes.18G101500 Manes.18G108300 Manes.18G108900 Manes.18G109200 Manes.18G113000 Manes.18G114000 Manes.18G118300 Manes.18G123700 Manes.18G125100 Manes.18G142000 Manes.18G142900 Manes.18G143000 Manes.18G143800 Manes.S001300 Manes.S001600 Manes.S001900 Manes.S003100 Manes.S009000 Manes.S011800 Manes.S012400 Manes.S012600
Manes.S013200 Manes.S013800 Manes.S015400 Manes.S016300 Manes.S016700 Manes.S016900 Manes.S017300 Manes.S018300 Manes.S019400 Manes.S024500 Manes.S024600 Manes.S025600 Manes.S026400 Manes.S027100 Manes.S034000 Manes.S034200 Manes.S034300 Manes.S035600 Manes.S044100 Manes.S045000 Manes.S047700 Manes.S048800 Manes.S056800 Manes.S057500 Manes.S059900
Manes.S065900 Manes.S077700 Manes.S077800 Manes.S078000 Manes.S084500 Manes.S085300 Manes.S085400 Manes.S085800 Manes.S086400 Manes.S088600 Manes.S089500 Manes.S090600 Manes.S091100 Manes.S093800 Manes.S095400 Manes.S097300 Manes.S099600 Manes.S100600 Manes.S103900
